Urea degradation in Rariglobus hedericola

Class: Nitrogen metabolism. Proteins placed by automatic annotation (unreviewed entries).

Sub-pathway: CO(2) and NH(3) from urea (urease route)
Step 1 of 1: urease (EC 3.5.1.5). Genes: ureC (FPL22_15315, A0A556QLD3), ureA (FPL22_15305, A0A556QLD9), ureB (FPL22_15310, A0A556QLE5)
  urea + 2 H2O + H(+) = hydrogencarbonate + 2 NH4(+) [RHEA:20557]
